A KEGG organism pathway
Organism: Glutamicibacter sp. ZJUTW (Prokaryotes > Bacteria > Actinomycetota > Glutamicibacter)
Derived from the reference map by orthology, which does not show that the pathway is active here.

## Reaction sequence 1
Step 1: L-Aspartate => 4-Phospho-L-aspartate. ATP + L-Aspartate <=> ADP + 4-Phospho-L-aspartate (R00480, EC 2.7.2.4). Catalysed by aspartate kinase: F0M17_01515.
Step 2: 4-Phospho-L-aspartate => L-Aspartate 4-semialdehyde. L-Aspartate 4-semialdehyde + Orthophosphate + NADP+ <=> 4-Phospho-L-aspartate + NADPH + H+ (R02291, EC 1.2.1.11). Catalysed by aspartate-semialdehyde dehydrogenase: asd (F0M17_11745).
Step 3: L-Aspartate 4-semialdehyde => (2S,4S)-4-Hydroxy-2,3,4,5-tetrahydrodipicolinate. L-Aspartate 4-semialdehyde + Pyruvate <=> (2S,4S)-4-Hydroxy-2,3,4,5-tetrahydrodipicolinate + H2O (R10147, EC 4.3.3.7). Catalysed by 4-hydroxy-tetrahydrodipicolinate synthase: dapA (F0M17_05385), F0M17_08065, F0M17_08090.
Step 4: (2S,4S)-4-Hydroxy-2,3,4,5-tetrahydrodipicolinate => 2,3,4,5-Tetrahydrodipicolinate. 2,3,4,5-Tetrahydrodipicolinate + NAD+ + H2O <=> (2S,4S)-4-Hydroxy-2,3,4,5-tetrahydrodipicolinate + NADH + H+ (R04198, EC 1.17.1.8). Catalysed by 4-hydroxy-tetrahydrodipicolinate reductase: F0M17_05370. Alternatively: 2,3,4,5-Tetrahydrodipicolinate + NADP+ + H2O <=> (2S,4S)-4-Hydroxy-2,3,4,5-tetrahydrodipicolinate + NADPH + H+ (R04199, EC 1.17.1.8). Catalysed by 4-hydroxy-tetrahydrodipicolinate reductase: F0M17_05370.
Step 5: 2,3,4,5-Tetrahydrodipicolinate => N-Succinyl-2-L-amino-6-oxoheptanedioate. Succinyl-CoA + 2,3,4,5-Tetrahydrodipicolinate + H2O <=> CoA + N-Succinyl-2-L-amino-6-oxoheptanedioate (R04365, EC 2.3.1.117). Catalysed by 2,3,4,5-tetrahydropyridine-2,6-dicarboxylate N-succinyltransferase: dapD (F0M17_10900).
Step 6: N-Succinyl-2-L-amino-6-oxoheptanedioate <=> N-Succinyl-LL-2,6-diaminoheptanedioate. N-Succinyl-LL-2,6-diaminoheptanedioate + 2-Oxoglutarate <=> N-Succinyl-2-L-amino-6-oxoheptanedioate + L-Glutamate (R04475, EC 2.6.1.17). Catalysed by acetylornithine/N-succinyldiaminopimelate aminotransferase: F0M17_05685; N-succinyldiaminopimelate aminotransferase: F0M17_07340.
Step 7: N-Succinyl-LL-2,6-diaminoheptanedioate => LL-2,6-Diaminoheptanedioate. N-Succinyl-LL-2,6-diaminoheptanedioate + H2O <=> Succinate + LL-2,6-Diaminoheptanedioate (R02734, EC 3.5.1.18). Catalysed by succinyl-diaminopimelate desuccinylase: F0M17_10895.
Step 8: LL-2,6-Diaminoheptanedioate <=> meso-2,6-Diaminoheptanedioate (R02735, EC 5.1.1.7). Catalysed by diaminopimelate epimerase: F0M17_05520.
Step 9: meso-2,6-Diaminoheptanedioate => L-Lysine. meso-2,6-Diaminoheptanedioate <=> L-Lysine + CO2 (R00451, EC 4.1.1.20). Catalysed by diaminopimelate decarboxylase: lysA (F0M17_06240), F0M17_15220.

## Further reactions
  2-Oxoadipate <=> L-2-Aminoadipate. L-2-Aminoadipate + 2-Oxoglutarate <=> 2-Oxoadipate + L-Glutamate (R01939, EC 2.6.1.39). Catalysed by 2-aminoadipate transaminase: F0M17_13960, F0M17_16005.
  L-2-Amino-6-oxoheptanedioate <=> meso-2,6-Diaminoheptanedioate. meso-2,6-Diaminoheptanedioate + NADP+ + H2O <=> L-2-Amino-6-oxoheptanedioate + Ammonia + NADPH + H+ (R02755, EC 1.4.1.16). Catalysed by diaminopimelate dehydrogenase: F0M17_00695.
  meso-2,6-Diaminoheptanedioate => UDP-N-acetylmuramoyl-L-alanyl-gamma-D-glutamyl-meso-2,6-diaminopimelate. ATP + UDP-N-acetylmuramoyl-L-alanyl-D-glutamate + meso-2,6-Diaminoheptanedioate <=> ADP + Orthophosphate + UDP-N-acetylmuramoyl-L-alanyl-gamma-D-glutamyl-meso-2,6-diaminopimelate (R02788, EC 6.3.2.13). Catalysed by UDP-N-acetylmuramoyl-L-alanyl-D-glutamate--2,6-diaminopimelate ligase: F0M17_10430.
  UDP-N-acetylmuramoyl-L-alanyl-gamma-D-glutamyl-meso-2,6-diaminopimelate => UDP-N-acetylmuramoyl-L-alanyl-D-glutamyl-6-carboxy-L-lysyl-D-alanyl-D-alanine. ATP + UDP-N-acetylmuramoyl-L-alanyl-gamma-D-glutamyl-meso-2,6-diaminopimelate + D-Alanyl-D-alanine <=> ADP + Orthophosphate + UDP-N-acetylmuramoyl-L-alanyl-D-glutamyl-6-carboxy-L-lysyl-D-alanyl-D-alanine (R04617, EC 6.3.2.10). Catalysed by UDP-N-acetylmuramoyl-tripeptide--D-alanyl-D-alanine ligase: F0M17_10425.
  L-Homoserine <=> L-Aspartate 4-semialdehyde. L-Homoserine + NAD+ <=> L-Aspartate 4-semialdehyde + NADH + H+ (R01773, EC 1.1.1.3). Catalysed by homoserine dehydrogenase: F0M17_06245.
  L-Homoserine <=> L-Aspartate 4-semialdehyde. L-Homoserine + NADP+ <=> L-Aspartate 4-semialdehyde + NADPH + H+ (R01775, EC 1.1.1.3). Catalysed by homoserine dehydrogenase: F0M17_06245.

## Compounds on the reference map, across all species
Acetyl-CoA; 2-Oxoglutarate; L-Lysine; L-Aspartate; L-Homoserine; 2-Oxoadipate; L-Aspartate 4-semialdehyde; N6-(L-1,3-Dicarboxypropyl)-L-lysine; LL-2,6-Diaminoheptanedioate; meso-2,6-Diaminoheptanedioate; L-2-Aminoadipate; (R)-2-Hydroxybutane-1,2,4-tricarboxylate; 4-Phospho-L-aspartate; L-2-Amino-6-oxoheptanedioate; 2,3,4,5-Tetrahydrodipicolinate; (Z)-But-1-ene-1,2,4-tricarboxylate; L-2-Aminoadipate 6-semialdehyde; N6-Acetyl-LL-2,6-diaminoheptanedioate; N-Succinyl-LL-2,6-diaminoheptanedioate; N-Succinyl-2-L-amino-6-oxoheptanedioate; UDP-N-acetylmuramoyl-L-alanyl-gamma-D-glutamyl-meso-2,6-diaminopimelate; UDP-N-acetylmuramoyl-L-alanyl-D-glutamyl-6-carboxy-L-lysyl-D-alanyl-D-alanine; alpha-Aminoadipoyl-S-acyl enzyme; N-Acetyl-L-2-amino-6-oxopimelate; L-2-Aminoadipate adenylate; Homoisocitrate; L-Pyrrolysine; LysW-gamma-L-alpha-aminoadipate; LysW-gamma-L-alpha-aminoadipyl 6-phosphate; LysW-gamma-L-alpha-aminoadipate 6-semialdehyde; LysW-gamma-L-lysine; (2S,4S)-4-Hydroxy-2,3,4,5-tetrahydrodipicolinate; (2R,3R)-3-Methylornithine; (2R,3R)-3-Methylornithinyl-N6-lysine; (2R,3R)-3-Methylglutamyl-5-semialdehyde-N6-lysine

Name of this pathway: Lysine biosynthesis - Glutamicibacter sp. ZJUTW
KEGG pathway glu00300
Class: Metabolism > Amino acid metabolism

## Modules complete in this genome
  Lysine biosynthesis, DAP dehydrogenase pathway, aspartate => lysine (M00526)
  Lysine biosynthesis, succinyl-DAP pathway, aspartate => lysine (M00016)

## Related pathways
  Glycolysis / Gluconeogenesis; Citrate cycle (TCA cycle); Alanine, aspartate and glutamate metabolism; Glycine, serine and threonine metabolism; Lysine degradation; Peptidoglycan biosynthesis; Pyruvate metabolism
